Organism: Halomonas stenophila. Proteins placed by automatic annotation (unreviewed entries).

Sub-pathway: S-adenosyl-L-methionine from L-methionine
Step 1 of 1: methionine adenosyltransferase (EC 2.5.1.6). Genes: metK (FHR97_001693, A0A7W5HL71)
  L-methionine + ATP + H2O = S-adenosyl-L-methionine + phosphate + diphosphate [RHEA:21080]

Pathway: S-adenosyl-L-methionine biosynthesis (amino-acid biosynthesis) in Halomonas stenophila.
